Pyruvate fermentation to lactate in Plenodomus lingam JN3

Class: Fermentation. Proteins placed by automatic annotation (unreviewed entries).

Sub-pathway: (S)-lactate from pyruvate
Step 1 of 1: L-lactate dehydrogenase (EC 1.1.1.27). Genes: LEMA_P063700.1 (E4ZG24)
  (S)-lactate + NAD(+) = pyruvate + NADH + H(+) [RHEA:23444]
